Type VIII secretion system in Hafnia alvei FB1

Genome GCF_000597785.2 (Gammaproteobacteria); 3 of 4 orthologous groups present.

- CsgC, Type VIII secretion (curli biogenesis) periplasmic factor CsgC (COG6059): AT03_RS13070 (WP_025797228.1, 109 aa)
- CsgE, Type VIII secretion (curli biogenesis) periplasmic component CsgE (COG6060): AT03_RS13050 (WP_025797220.1, 129 aa)
- CsgF, Type VIII secretion (curli biogenesis) assembly factor CsgF (COG6061): AT03_RS13045 (WP_025797218.1, 136 aa)
Not found in this genome: CsgA (COG6058)
